# LOC_Os01g07120 targets (part 5 of 10)

Organism: Oryza sativa Japonica Group
Source: PlantRegMap

Genes with the motif in their promoter, continued:
LOC_Os10g42250, LOC_Os08g42820, LOC_Os03g24210, LOC_Os05g16440, LOC_Os05g31780, LOC_Os02g51570, LOC_Os06g16290, LOC_Os08g41690, LOC_Os03g60380, LOC_Os07g42104, LOC_Os01g70050, LOC_Os05g14830, LOC_Os04g31580, LOC_Os06g05350, LOC_Os05g34910, LOC_Os05g11010, LOC_Os02g43570, LOC_Os04g33390, LOC_Os04g32710, LOC_Os06g48110, LOC_Os01g09440, LOC_Os02g57640, LOC_Os07g05580, LOC_Os01g50230, LOC_Os12g38310,
LOC_Os05g31920, LOC_Os11g44980, LOC_Os07g39480, LOC_Os12g36550, LOC_Os01g19140, LOC_Os12g01420, LOC_Os01g09020, LOC_Os01g22720, LOC_Os02g31020, LOC_Os11g12670, LOC_Os01g21980, LOC_Os10g05210, LOC_Os09g18060, LOC_Os02g38010, LOC_Os03g17880, LOC_Os08g32560, LOC_Os12g34270, LOC_Os11g44500, LOC_Os04g28310, LOC_Os04g55700, LOC_Os05g43300, LOC_Os12g04640, LOC_Os08g24070, LOC_Os05g50130, LOC_Os01g59980,
LOC_Os12g35230, LOC_Os01g72890, LOC_Os01g52810, LOC_Os02g09890, LOC_Os06g29670, LOC_Os05g27100, LOC_Os07g25680, LOC_Os11g16500, LOC_Os05g44330, LOC_Os06g17720, LOC_Os07g36600, LOC_Os01g21390, LOC_Os09g21860, LOC_Os04g54660, LOC_Os01g18340, LOC_Os01g20206, LOC_Os03g50480, LOC_Os08g34940, LOC_Os01g24480, LOC_Os08g29560, LOC_Os10g31740, LOC_Os05g10260, LOC_Os01g68210, LOC_Os06g41720, LOC_Os06g12660,
LOC_Os09g31380, LOC_Os01g05350, LOC_Os07g36200, LOC_Os02g07220, LOC_Os06g36080, LOC_Os05g42940, LOC_Os02g02424, LOC_Os11g08880, LOC_Os02g04210, LOC_Os05g33810, LOC_Os01g56420, LOC_Os10g40530, LOC_Os06g51200, LOC_Os03g51680, LOC_Os02g33990, LOC_Os01g59060, LOC_Os11g26594, LOC_Os04g58600, LOC_Os12g01260, LOC_Os02g12850, LOC_Os03g18750, LOC_Os05g33870, LOC_Os12g39890, LOC_Os05g39090, LOC_Os03g29950,
LOC_Os08g22950, LOC_Os01g73234, LOC_Os05g34690, LOC_Os01g07500, LOC_Os12g05340, LOC_Os09g19580, LOC_Os08g32520, LOC_Os06g07700, LOC_Os08g18960, LOC_Os03g02130, LOC_Os05g30780, LOC_Os12g20090, LOC_Os08g15000, LOC_Os06g46390, LOC_Os09g09820, LOC_Os01g13180, LOC_Os03g19500, LOC_Os06g13999, LOC_Os10g32470, LOC_Os04g27380, LOC_Os07g41190, LOC_Os10g11400, LOC_Os06g42930, LOC_Os09g10950, LOC_Os05g05740,
LOC_Os03g14100, LOC_Os03g10530, LOC_Os08g13690, LOC_Os11g03710, LOC_Os04g29440, LOC_Os04g49520, LOC_Os06g08100, LOC_Os04g18660, LOC_Os02g18160, LOC_Os01g56550, LOC_Os01g67150, LOC_Os02g04690, LOC_Os04g32150, LOC_Os05g12490, LOC_Os06g31770, LOC_Os07g36465, LOC_Os05g10350, LOC_Os08g19105, LOC_Os09g14400, LOC_Os06g49280, LOC_Os12g32910, LOC_Os09g27200, LOC_Os07g22460, LOC_Os04g01130, LOC_Os02g37030,
LOC_Os02g39280, LOC_Os05g25950, LOC_Os12g07270, LOC_Os06g36400, LOC_Os08g06220, LOC_Os04g23020, LOC_Os04g09654, LOC_Os06g09740, LOC_Os03g44159, LOC_Os04g31240, LOC_Os06g08700, LOC_Os01g08320, LOC_Os02g28410, LOC_Os11g04760, LOC_Os05g05860, LOC_Os03g59530, LOC_Os01g64080, LOC_Os06g23620, LOC_Os12g14960, LOC_Os05g06540, LOC_Os10g28400, LOC_Os10g41180, LOC_Os10g20720, LOC_Os10g40490, LOC_Os01g19780,
LOC_Os07g03230, LOC_Os04g28280, LOC_Os08g13630, LOC_Os01g29030, LOC_Os06g39515, LOC_Os03g52475, LOC_Os04g56710, LOC_Os02g48860, LOC_Os07g12320, LOC_Os02g41590, LOC_Os06g07460, LOC_Os11g05350, LOC_Os06g09800, LOC_Os07g23630, LOC_Os07g27980, LOC_Os10g32100, LOC_Os11g17480, LOC_Os11g01800, LOC_Os06g11330, LOC_Os11g12590, LOC_Os01g05585, LOC_Os01g36690, LOC_Os11g22200, LOC_Os08g25040, LOC_Os01g49930,
LOC_Os04g25840, LOC_Os03g26784, LOC_Os02g19340, LOC_Os07g39900, LOC_Os03g31090, LOC_Os03g36640, LOC_Os10g35730, LOC_Os02g45150, LOC_Os05g39480, LOC_Os09g07390, LOC_Os10g36260, LOC_Os03g51930, LOC_Os04g44560, LOC_Os06g11720, LOC_Os03g08450, LOC_Os10g15120, LOC_Os01g33150, LOC_Os08g22410, LOC_Os07g36220, LOC_Os09g03540, LOC_Os01g39590, LOC_Os01g13760, LOC_Os01g63110, LOC_Os02g06510, LOC_Os11g10560,
LOC_Os10g27120, LOC_Os08g35920, LOC_Os01g45410, LOC_Os04g06360, LOC_Os09g23260, LOC_Os01g19170, LOC_Os10g22380, LOC_Os04g18780, LOC_Os03g16460, ChrSy.fgenesh.gene.70, LOC_Os10g20700, LOC_Os05g02130, LOC_Os10g28990, LOC_Os01g54880, LOC_Os07g17560, LOC_Os09g21380, LOC_Os04g56280, LOC_Os11g19900, LOC_Os11g42850, LOC_Os12g24630, LOC_Os06g12520, LOC_Os02g01200, LOC_Os11g19340, LOC_Os06g02100, LOC_Os10g02120,
LOC_Os05g26220, LOC_Os05g16590, LOC_Os12g29660, LOC_Os02g56565, LOC_Os02g39430, LOC_Os09g12600, LOC_Os02g13670, LOC_Os06g06600, LOC_Os06g40818, LOC_Os07g42354, LOC_Os03g06820, LOC_Os02g46340, LOC_Os09g17780, LOC_Os10g28160, LOC_Os10g02050, LOC_Os07g17360, LOC_Os07g12330, LOC_Os07g02420, LOC_Os10g05550, LOC_Os03g47380, LOC_Os07g43440, LOC_Os06g35230, LOC_Os08g08020, LOC_Os02g24750, LOC_Os05g35290,
LOC_Os08g25060, LOC_Os07g11580, LOC_Os12g25790, LOC_Os03g22330, LOC_Os05g30710, LOC_Os01g07640, LOC_Os01g46440, LOC_Os02g11740, LOC_Os03g52620, LOC_Os03g44860, LOC_Os01g07880, LOC_Os04g39650, LOC_Os08g33370, LOC_Os11g04440, LOC_Os11g44780, LOC_Os09g24910, LOC_Os05g01680, LOC_Os11g09050, LOC_Os01g51410, LOC_Os03g58470, LOC_Os09g01360, LOC_Os07g41210, LOC_Os08g36760, LOC_Os09g15250, LOC_Os06g49620,
LOC_Os04g05410, LOC_Os03g07600, LOC_Os12g37850, LOC_Os01g08110, LOC_Os12g34350, LOC_Os01g38310, LOC_Os07g46750, LOC_Os06g46830, LOC_Os02g49230, LOC_Os05g08840, LOC_Os05g24670, LOC_Os03g15630, LOC_Os07g30120, LOC_Os01g04250, LOC_Os08g19110, LOC_Os07g38900, LOC_Os05g06390, LOC_Os02g56820, LOC_Os01g48070, LOC_Os01g11080, LOC_Os06g39250, LOC_Os12g42670, LOC_Os08g29520, LOC_Os06g13020, LOC_Os03g55300,
LOC_Os06g12680, LOC_Os02g06500, LOC_Os04g35290, LOC_Os02g01720, LOC_Os05g25060, LOC_Os08g05170, LOC_Os01g61520, LOC_Os04g11860, LOC_Os01g47190, LOC_Os10g32348, LOC_Os04g22130, LOC_Os12g14830, LOC_Os06g06910, LOC_Os12g42620, LOC_Os01g66000, LOC_Os01g67980, LOC_Os03g45000, LOC_Os10g34980, LOC_Os02g49610, LOC_Os04g12850, LOC_Os01g14410, LOC_Os03g59310, LOC_Os11g04130, LOC_Os01g40680, LOC_Os09g15830,
LOC_Os11g47960, LOC_Os02g44770, LOC_Os07g47780, LOC_Os03g21710, LOC_Os05g15670, LOC_Os01g06760, LOC_Os04g08640, LOC_Os07g12630, LOC_Os06g08840, LOC_Os01g54640, LOC_Os01g23180, LOC_Os04g12744, LOC_Os06g14750, LOC_Os12g19710, LOC_Os05g32980, LOC_Os08g22340, LOC_Os08g07710, LOC_Os08g35700, LOC_Os01g12180, LOC_Os03g25670, LOC_Os07g28940, LOC_Os05g11414, LOC_Os08g27674, LOC_Os06g50880, LOC_Os09g12150,
LOC_Os04g51020, LOC_Os04g01439, LOC_Os09g18040, LOC_Os03g08410, LOC_Os11g03720, LOC_Os01g13270, LOC_Os01g18250, LOC_Os02g09770, LOC_Os12g39310, LOC_Os02g09690, LOC_Os10g02250, LOC_Os05g45760, LOC_Os11g44390, LOC_Os07g12970, LOC_Os08g10608, LOC_Os11g40480, LOC_Os11g47480, LOC_Os10g30610, LOC_Os09g16990, LOC_Os11g21910, LOC_Os03g01910, LOC_Os12g38540, LOC_Os01g71620, LOC_Os09g03210, LOC_Os12g31000,
LOC_Os12g41956, LOC_Os09g16070, LOC_Os10g08050, LOC_Os04g07030, LOC_Os11g47449, LOC_Os09g21240, LOC_Os05g24880, LOC_Os04g54410, LOC_Os06g40130, LOC_Os11g06420, LOC_Os04g45950, LOC_Os01g06050, LOC_Os04g29780, LOC_Os12g06300, LOC_Os01g74360, LOC_Os11g32480, LOC_Os07g06080, LOC_Os04g51220, LOC_Os02g42380, LOC_Os10g29300, LOC_Os10g34430, LOC_Os03g28190, LOC_Os09g20490, LOC_Os03g21340, LOC_Os03g44642,
LOC_Os11g39580, LOC_Os05g16270, LOC_Os08g03230, LOC_Os01g20970, LOC_Os04g34480, LOC_Os09g20390, LOC_Os05g34020, LOC_Os01g56150, LOC_Os11g46150, LOC_Os03g34020, LOC_Os01g10480, LOC_Os06g12410, LOC_Os01g02130, LOC_Os01g42370, LOC_Os12g10160, LOC_Os05g10880, LOC_Os03g18070, LOC_Os07g47470, LOC_Os05g46650, LOC_Os06g16480, LOC_Os04g01190, LOC_Os05g08410, LOC_Os03g10960, LOC_Os10g18510, LOC_Os07g47520,
LOC_Os03g03790, LOC_Os05g41120, LOC_Os12g11010, LOC_Os01g47670, LOC_Os01g55620, LOC_Os06g05110, LOC_Os11g18044, LOC_Os09g30280, LOC_Os01g08610, LOC_Os04g45300, LOC_Os11g34750, LOC_Os08g31290, LOC_Os07g33470, LOC_Os06g24370, LOC_Os04g40740, LOC_Os01g32439, LOC_Os04g05080, LOC_Os02g44880, LOC_Os12g10840, LOC_Os01g19000, LOC_Os08g12600, LOC_Os12g01610, LOC_Os06g07340, LOC_Os10g36490, LOC_Os10g21540,
LOC_Os04g57920, LOC_Os03g22120, LOC_Os12g11840, LOC_Os10g07420, LOC_Os06g06510, LOC_Os02g54770, LOC_Os12g04740, LOC_Os08g38220, LOC_Os12g32200, LOC_Os05g25400, LOC_Os01g13820, LOC_Os02g35060, LOC_Os07g28590, LOC_Os12g12360, LOC_Os02g14900, LOC_Os10g13380, LOC_Os08g32610, LOC_Os10g33910, LOC_Os02g17380, LOC_Os03g35710, LOC_Os07g39800, LOC_Os10g35780, LOC_Os02g33510, LOC_Os04g13930, LOC_Os08g10280,
LOC_Os09g18540, LOC_Os04g02600, LOC_Os08g15290, LOC_Os05g01840, LOC_Os12g13760, LOC_Os06g07090, LOC_Os10g30880, LOC_Os06g46870, LOC_Os08g27260, LOC_Os05g44060, LOC_Os05g09290, LOC_Os11g30640, LOC_Os01g53140, LOC_Os07g12370, LOC_Os11g39200, LOC_Os02g58250, LOC_Os12g16300, LOC_Os02g05720, LOC_Os10g39590, LOC_Os03g20650, LOC_Os11g06850, LOC_Os02g37510, LOC_Os01g38030, LOC_Os01g16100, LOC_Os07g29280,
LOC_Os06g19390, LOC_Os05g12370, LOC_Os11g32950, LOC_Os06g02710, LOC_Os05g14034, LOC_Os05g42140, LOC_Os01g01810, LOC_Os01g43170, LOC_Os10g38954, LOC_Os09g07080, LOC_Os02g18310, LOC_Os11g10500, LOC_Os02g37470, LOC_Os08g25680, LOC_Os11g14390, LOC_Os04g58720, LOC_Os02g35450, LOC_Os10g42880, LOC_Os06g11850, LOC_Os02g18780, LOC_Os03g15010, LOC_Os05g35900, LOC_Os11g05556, LOC_Os02g02130, LOC_Os02g32130,
LOC_Os11g13820, LOC_Os02g03870, LOC_Os04g19590, LOC_Os04g31310, LOC_Os11g45170, LOC_Os03g46350, LOC_Os09g10140, LOC_Os01g25600, LOC_Os08g02094, LOC_Os12g14360, LOC_Os06g08005, LOC_Os11g06870, LOC_Os04g14890, LOC_Os12g02830, LOC_Os02g37350, LOC_Os01g12330, LOC_Os08g43360, LOC_Os06g28530, LOC_Os03g49960, LOC_Os03g19570, LOC_Os06g05390, LOC_Os12g34980, LOC_Os07g33180, LOC_Os04g34960, LOC_Os06g44830,
LOC_Os10g22610, LOC_Os08g23420, LOC_Os06g35510, LOC_Os08g30230, LOC_Os03g36650, LOC_Os01g60180, LOC_Os12g32620, LOC_Os11g24550, LOC_Os11g42670, LOC_Os01g67430, LOC_Os05g50880, LOC_Os03g02790, LOC_Os04g33020, LOC_Os12g02940, LOC_Os12g12570, LOC_Os02g11700, LOC_Os03g44450, LOC_Os01g36540, LOC_Os01g06010, LOC_Os11g26630, LOC_Os12g41370, LOC_Os02g35830, LOC_Os11g04920, LOC_Os03g64080, LOC_Os09g35970,
LOC_Os06g38170, LOC_Os05g33290, ChrSy.fgenesh.gene.69, LOC_Os01g65090, LOC_Os02g24480, LOC_Os06g25510, LOC_Os07g08890, LOC_Os02g18470, LOC_Os06g39344, LOC_Os02g07090, LOC_Os05g29940, LOC_Os06g12490, LOC_Os03g02720, LOC_Os12g14030, LOC_Os05g48750, LOC_Os03g61290, LOC_Os01g06540, LOC_Os06g03620, LOC_Os06g32920, LOC_Os03g25550, LOC_Os01g73310, LOC_Os02g01990, LOC_Os12g14080, LOC_Os01g59990, LOC_Os03g59700,
LOC_Os09g02200, LOC_Os11g05850, LOC_Os03g46610, LOC_Os02g19840, LOC_Os06g04960, LOC_Os01g05000, LOC_Os03g39040, LOC_Os04g38274, LOC_Os09g25865, LOC_Os09g28610, LOC_Os11g39730, LOC_Os03g62750, LOC_Os11g35940, LOC_Os08g35830, LOC_Os01g01340, LOC_Os09g01950, LOC_Os09g01410, LOC_Os01g56235, LOC_Os08g28890, LOC_Os02g07690, LOC_Os06g40060, LOC_Os07g01350, LOC_Os01g16010, LOC_Os09g23580, LOC_Os04g04400,
LOC_Os03g49940, LOC_Os06g29940, LOC_Os06g31630, LOC_Os11g14530, LOC_Os09g16660, LOC_Os08g02300, LOC_Os12g40830, LOC_Os06g05750, LOC_Os01g67450, LOC_Os03g18500, LOC_Os03g57620, LOC_Os11g26370, LOC_Os11g41000, LOC_Os03g20700, LOC_Os01g28200, LOC_Os01g36790, LOC_Os01g16640, LOC_Os11g31160, LOC_Os12g19110, LOC_Os10g32780, LOC_Os07g04220, LOC_Os11g22770, LOC_Os06g51530, LOC_Os12g30750, LOC_Os04g54580,
LOC_Os02g39740, LOC_Os08g07860, LOC_Os07g15550, LOC_Os09g08840, LOC_Os03g51490, LOC_Os05g45340, LOC_Os11g42410, LOC_Os11g05940, LOC_Os08g14650, LOC_Os03g62360, LOC_Os08g37310, LOC_Os10g25110, LOC_Os02g53100, LOC_Os07g45194, LOC_Os12g18920, LOC_Os04g47380, LOC_Os12g05394, LOC_Os01g70130, LOC_Os08g20690, LOC_Os12g35640, LOC_Os06g02480, LOC_Os05g32850, LOC_Os11g47640, LOC_Os03g62870, LOC_Os02g56050,
LOC_Os06g36700, LOC_Os07g23730, LOC_Os06g39500, LOC_Os06g13000, LOC_Os09g27540, LOC_Os05g03200, LOC_Os06g18160, LOC_Os02g37862, LOC_Os10g33710, LOC_Os07g39310, LOC_Os12g13170, LOC_Os04g27810, LOC_Os03g06700, LOC_Os03g22190, LOC_Os01g27360, LOC_Os01g18370, LOC_Os01g27530, LOC_Os07g20510, LOC_Os12g38680, LOC_Os06g01010, LOC_Os01g07910, LOC_Os11g16300, LOC_Os09g28820, LOC_Os06g25340, LOC_Os04g56810,
LOC_Os05g01635, LOC_Os01g65260, LOC_Os04g52361, LOC_Os11g14170, LOC_Os05g03620, LOC_Os07g06720, LOC_Os11g07590, LOC_Os10g26150, LOC_Os08g13230, LOC_Os06g06650, LOC_Os07g11710, LOC_Os12g04980, LOC_Os05g28720, LOC_Os07g38010, LOC_Os07g42690, LOC_Os02g01560, LOC_Os10g19330, LOC_Os04g35160, LOC_Os11g42390, LOC_Os03g06610, LOC_Os11g03320, LOC_Os05g17390, LOC_Os04g58330, LOC_Os02g12290, LOC_Os08g27500,
LOC_Os07g49390, LOC_Os05g15540, LOC_Os09g09760, LOC_Os07g40520, LOC_Os07g44100, LOC_Os02g03700, LOC_Os04g34340, LOC_Os02g37440, LOC_Os02g36560, LOC_Os07g46510, LOC_Os07g07950, LOC_Os06g02930, LOC_Os06g21830, LOC_Os06g35020, LOC_Os10g24030, LOC_Os05g29829, LOC_Os01g10710, LOC_Os11g41130, LOC_Os02g19900, LOC_Os01g69900, LOC_Os08g06330, LOC_Os01g67500, LOC_Os05g13790, LOC_Os03g07840, LOC_Os06g20440,
LOC_Os10g29020, LOC_Os03g19690, LOC_Os10g26070, LOC_Os03g40084, LOC_Os01g36870, LOC_Os01g36950, LOC_Os01g54770, LOC_Os12g06500, LOC_Os02g23829, LOC_Os09g28320, LOC_Os10g05710, LOC_Os01g16550, LOC_Os01g63750, LOC_Os10g27300, LOC_Os03g36750, LOC_Os07g13930, LOC_Os12g21610, LOC_Os06g27610, LOC_Os04g18510, LOC_Os07g46690, LOC_Os08g23189, LOC_Os09g20810, LOC_Os09g02490, LOC_Os04g54820, LOC_Os09g26100,
LOC_Os12g38620, LOC_Os03g23900, LOC_Os09g21720, LOC_Os08g05020, LOC_Os03g19830, LOC_Os12g08150, LOC_Os07g48300, LOC_Os04g45670, LOC_Os05g27920, LOC_Os01g55300, LOC_Os03g20350, LOC_Os01g15934, LOC_Os11g41310, LOC_Os09g24690, LOC_Os10g42400, LOC_Os05g20810, LOC_Os04g08110, LOC_Os11g03610, LOC_Os10g33275, LOC_Os05g38670, LOC_Os02g40600, LOC_Os07g44730, LOC_Os08g03990, LOC_Os01g27040, LOC_Os02g08000,
LOC_Os01g07060, LOC_Os04g36910, LOC_Os03g26070, LOC_Os03g02540, LOC_Os01g59370, LOC_Os05g12000, LOC_Os10g24200, LOC_Os06g14010, LOC_Os05g27610, LOC_Os01g41760, LOC_Os03g50760, LOC_Os08g25460, LOC_Os05g25860, LOC_Os01g39040, LOC_Os02g15480, LOC_Os10g17000, LOC_Os05g03299, LOC_Os08g04280, LOC_Os11g09979, LOC_Os12g30410, LOC_Os01g43630, LOC_Os04g21130, LOC_Os05g28100, LOC_Os12g43960, LOC_Os02g19040,
LOC_Os08g35150, LOC_Os02g53230, LOC_Os11g39890, LOC_Os04g55670, LOC_Os11g12520, LOC_Os12g13950, LOC_Os07g41120, LOC_Os09g39750, LOC_Os06g33110, LOC_Os10g26180, LOC_Os08g04920, LOC_Os10g02680, LOC_Os07g09620, LOC_Os01g50670, LOC_Os07g31250, LOC_Os02g20430, LOC_Os02g29900, LOC_Os07g36700, LOC_Os09g36000, LOC_Os02g01980, LOC_Os08g15420, LOC_Os01g15880, LOC_Os04g02840, LOC_Os07g17060, LOC_Os12g12750,
LOC_Os11g08850, LOC_Os11g42370, LOC_Os11g09600, LOC_Os09g31140, LOC_Os03g56620, LOC_Os12g35820, LOC_Os02g32730, LOC_Os10g10080, LOC_Os06g31520, LOC_Os01g22630, LOC_Os06g13630, LOC_Os03g43880, LOC_Os06g27490, LOC_Os03g26940, LOC_Os12g01390, LOC_Os01g64290, LOC_Os03g14820, LOC_Os09g14160, LOC_Os06g40620, LOC_Os02g56620, LOC_Os07g08150, LOC_Os06g02600, LOC_Os07g04380, LOC_Os01g44380, LOC_Os07g38860,
LOC_Os07g08160, LOC_Os01g53460, LOC_Os05g08400, LOC_Os08g31450, LOC_Os05g11390, LOC_Os03g01900, LOC_Os11g28980, LOC_Os06g39400, LOC_Os08g08320, LOC_Os06g34080, LOC_Os01g51730, LOC_Os07g01850, LOC_Os01g10650, LOC_Os10g05180, LOC_Os06g03980, LOC_Os07g40750, LOC_Os06g22810, LOC_Os07g04990, LOC_Os08g13730, LOC_Os11g08230, LOC_Os06g41650, LOC_Os07g28700, LOC_Os11g35830, LOC_Os05g30430, LOC_Os03g01970,
LOC_Os03g15300, LOC_Os04g42880, LOC_Os07g02760, LOC_Os07g35190, LOC_Os01g02970, LOC_Os04g39800, LOC_Os03g63040, LOC_Os02g50360, LOC_Os07g30480, LOC_Os10g41740, LOC_Os04g16190, LOC_Os01g44330, LOC_Os06g19900, LOC_Os06g33020, LOC_Os06g28870, LOC_Os04g20140, LOC_Os05g06040, LOC_Os01g40499, LOC_Os12g16570, LOC_Os01g59150, LOC_Os10g26100, LOC_Os08g17620, LOC_Os02g41490, LOC_Os03g53440, LOC_Os03g32270,
LOC_Os11g37010, LOC_Os03g09200, LOC_Os09g35880, LOC_Os11g26650, LOC_Os09g17270, LOC_Os01g57310, LOC_Os08g43100, LOC_Os12g13980, LOC_Os12g41970, LOC_Os07g06810, LOC_Os11g08740, LOC_Os02g41570, LOC_Os05g33320, LOC_Os02g39330, LOC_Os03g30280, LOC_Os06g31290, LOC_Os10g22869, LOC_Os06g51350, LOC_Os09g25910, LOC_Os08g16950, LOC_Os06g47960, LOC_Os11g20260, LOC_Os05g31650, LOC_Os07g31810, LOC_Os05g26610,
LOC_Os11g14020, LOC_Os05g48940, LOC_Os07g34560, LOC_Os08g14780, LOC_Os12g23210, LOC_Os10g38000, LOC_Os07g12760, LOC_Os11g22360, LOC_Os10g19090, LOC_Os06g46400, LOC_Os07g44560, LOC_Os11g35410, LOC_Os03g50260, LOC_Os04g38000, LOC_Os09g21230, LOC_Os10g23280, LOC_Os01g40000, LOC_Os07g48890, LOC_Os12g24540, LOC_Os08g33740, LOC_Os06g42250, LOC_Os05g40450, LOC_Os02g49280, LOC_Os06g17629, LOC_Os01g50370,
LOC_Os05g37090, LOC_Os10g38690, LOC_Os11g26210, LOC_Os04g52260, LOC_Os10g21660, LOC_Os03g17530, LOC_Os02g05620, LOC_Os08g43200, LOC_Os06g47450, LOC_Os04g58780, LOC_Os01g68420, LOC_Os05g05200, LOC_Os06g47470, LOC_Os04g17669, LOC_Os01g40320, LOC_Os02g12370, LOC_Os02g47620, LOC_Os02g17660, LOC_Os05g49500, LOC_Os03g04195, LOC_Os08g27370, LOC_Os07g06644, LOC_Os01g71360, LOC_Os11g42770, LOC_Os01g67160,
LOC_Os02g55990, LOC_Os05g25120, LOC_Os09g07510, LOC_Os10g33670, LOC_Os01g34460, LOC_Os11g47860, LOC_Os03g44260, LOC_Os05g03820, LOC_Os07g34520, LOC_Os09g21270, LOC_Os11g29370, LOC_Os01g53840, LOC_Os04g37740, LOC_Os05g34000, LOC_Os01g61540, LOC_Os01g16200, LOC_Os01g52670, LOC_Os07g40620, LOC_Os01g01510, LOC_Os03g47804, LOC_Os09g28380, LOC_Os12g31670, LOC_Os05g45560, LOC_Os04g33630, LOC_Os05g23255,
LOC_Os12g17680, LOC_Os07g01420, LOC_Os12g38400, LOC_Os02g25150, LOC_Os08g10700, LOC_Os05g21160, LOC_Os10g27274, LOC_Os08g23110, LOC_Os08g05140, LOC_Os01g27890, LOC_Os12g17730, LOC_Os09g33820, LOC_Os11g35950, LOC_Os02g20490, LOC_Os01g48810, LOC_Os11g45550, LOC_Os09g30140, LOC_Os10g22362, LOC_Os01g32130, LOC_Os05g33130, LOC_Os11g15390, LOC_Os11g14600, LOC_Os01g18560, LOC_Os11g04280, LOC_Os06g10800,
LOC_Os08g32490, LOC_Os01g22480, LOC_Os02g16550, LOC_Os10g40610, LOC_Os10g22680, LOC_Os01g21750, LOC_Os08g42460, LOC_Os02g56710, LOC_Os07g38600, LOC_Os06g43710, LOC_Os05g38710, LOC_Os12g05470, LOC_Os11g39110, LOC_Os01g62945, LOC_Os11g22860, LOC_Os08g45010, LOC_Os11g09970, LOC_Os05g46570, LOC_Os01g14514, LOC_Os11g37480, LOC_Os03g05570, LOC_Os03g04580, LOC_Os02g37020, LOC_Os04g12070, LOC_Os04g04200,
LOC_Os05g46220, LOC_Os12g13120, LOC_Os12g13480, LOC_Os03g24380, LOC_Os08g02670, LOC_Os02g20844, LOC_Os09g25950, LOC_Os04g24960, LOC_Os06g45540, LOC_Os08g08460, LOC_Os12g18210, LOC_Os04g28470, LOC_Os01g61080, LOC_Os03g01780, LOC_Os08g32600, LOC_Os03g12620, LOC_Os04g56610, LOC_Os08g06880, LOC_Os02g30600, LOC_Os11g06520, LOC_Os09g36950, LOC_Os04g27800, LOC_Os09g24720, LOC_Os01g73990, LOC_Os03g12580,
LOC_Os02g45770, LOC_Os05g33010, LOC_Os04g21470, LOC_Os06g07960, LOC_Os06g06330, LOC_Os01g41560, LOC_Os12g40030, LOC_Os06g23750, LOC_Os09g25600, LOC_Os05g32930, LOC_Os04g28060, LOC_Os10g10310, LOC_Os06g49290, LOC_Os02g16600, LOC_Os06g23970, LOC_Os08g36810, LOC_Os09g07100, LOC_Os03g61840, LOC_Os02g05280, LOC_Os10g30460, LOC_Os03g29830, LOC_Os02g30070, LOC_Os08g33960, LOC_Os03g44340, LOC_Os05g03500,
LOC_Os07g02400, LOC_Os10g35250, LOC_Os02g05780, LOC_Os03g11570, LOC_Os07g15440, LOC_Os03g03130, LOC_Os08g02990, LOC_Os11g14740, LOC_Os07g19390, LOC_Os02g46440, LOC_Os11g11340, LOC_Os07g19140, LOC_Os06g42350, LOC_Os08g16630, LOC_Os08g27940, LOC_Os11g46060, LOC_Os05g43520, LOC_Os02g06340, LOC_Os04g57810, LOC_Os03g31500, LOC_Os01g38710, LOC_Os01g05770, LOC_Os06g01140, LOC_Os05g11810, LOC_Os11g30210,
LOC_Os08g41700, LOC_Os09g32025, LOC_Os04g14840, LOC_Os02g46350, LOC_Os06g05710, LOC_Os08g05840, LOC_Os11g36870, LOC_Os05g46280, LOC_Os03g28250, LOC_Os08g02430, LOC_Os01g10610, LOC_Os09g11770, LOC_Os01g25540, LOC_Os01g28930, LOC_Os07g12260, LOC_Os07g46770, LOC_Os07g43980, LOC_Os05g39400, LOC_Os07g34120, LOC_Os08g21370, LOC_Os04g28370, LOC_Os06g51160, LOC_Os02g54520, LOC_Os03g40130, LOC_Os09g15510,
LOC_Os04g39100, LOC_Os11g12160, LOC_Os06g04200, LOC_Os10g40540, LOC_Os09g13130, LOC_Os02g51790, LOC_Os03g19640, LOC_Os07g19020, LOC_Os12g22690, LOC_Os12g29330, LOC_Os02g57580, LOC_Os10g21870, LOC_Os04g14740, LOC_Os10g29130, LOC_Os09g20850, LOC_Os11g04220, LOC_Os10g19150, LOC_Os07g38720, LOC_Os02g57940, LOC_Os07g15250, LOC_Os03g18410, LOC_Os06g01130, LOC_Os02g32540, LOC_Os12g01360, LOC_Os04g30430,
LOC_Os10g11820, LOC_Os03g13120, LOC_Os11g48100, LOC_Os10g40070, LOC_Os07g39380, LOC_Os05g30950, LOC_Os05g08360, LOC_Os02g31240, LOC_Os05g04650, LOC_Os04g45340, LOC_Os06g17580, LOC_Os10g19919, LOC_Os08g35740, LOC_Os08g39880, LOC_Os05g48540, LOC_Os02g03890, LOC_Os12g02440, LOC_Os06g47590, LOC_Os02g43950, LOC_Os10g30680, LOC_Os01g37200, LOC_Os02g04600, LOC_Os08g36840, LOC_Os08g17680, LOC_Os02g33660,
LOC_Os10g33850, LOC_Os04g07520, LOC_Os09g25770, LOC_Os01g64130, LOC_Os06g04830, LOC_Os08g23160, LOC_Os07g09770, LOC_Os09g23630, LOC_Os12g06780, LOC_Os02g05692, LOC_Os01g45990, LOC_Os03g15750, LOC_Os09g32300, LOC_Os09g16800, LOC_Os04g29050, LOC_Os04g01020, LOC_Os07g11100, LOC_Os07g30310, LOC_Os11g44430, LOC_Os04g58550, LOC_Os08g21940, LOC_Os06g29060, LOC_Os10g05840, LOC_Os07g15640, LOC_Os10g30210,
LOC_Os01g24590, LOC_Os04g25660, LOC_Os10g08970, LOC_Os07g33330, LOC_Os05g16370, LOC_Os08g27440, LOC_Os05g21020, LOC_Os10g27330, LOC_Os01g61350, LOC_Os05g16160, LOC_Os07g13900, LOC_Os06g36220, LOC_Os03g08284, LOC_Os07g42080, LOC_Os12g35480, LOC_Os03g40270, LOC_Os05g35980, LOC_Os11g15720, LOC_Os03g33780, LOC_Os07g27960, LOC_Os01g48290, LOC_Os08g26800, LOC_Os01g37800, LOC_Os01g18500, LOC_Os09g23990,
LOC_Os04g35280, LOC_Os11g16560, LOC_Os03g21964, LOC_Os09g21460, LOC_Os05g06080, LOC_Os03g09230, LOC_Os10g28280, LOC_Os01g68800, LOC_Os08g42010, LOC_Os07g23440, LOC_Os03g06220, LOC_Os05g42110, LOC_Os05g12310, LOC_Os01g17180, LOC_Os12g40750, LOC_Os02g38340, LOC_Os12g11360, LOC_Os10g42090, LOC_Os02g36080, LOC_Os11g30130, LOC_Os02g10450, LOC_Os03g02480, LOC_Os01g07160, LOC_Os08g02680, LOC_Os01g27820,
LOC_Os07g45350, LOC_Os02g43960, LOC_Os11g20010, LOC_Os06g46470, LOC_Os04g38990, LOC_Os09g10900, LOC_Os02g26814, LOC_Os04g24000, LOC_Os02g16290, LOC_Os07g37156, LOC_Os04g44220, LOC_Os03g18264, LOC_Os04g44690, LOC_Os08g22020, LOC_Os11g27390, LOC_Os02g26310, LOC_Os04g32460, LOC_Os12g05130, LOC_Os01g69930, LOC_Os06g38360, LOC_Os02g22300, LOC_Os07g09240, LOC_Os01g28160, LOC_Os07g43010, LOC_Os11g28290,
LOC_Os05g28510, LOC_Os07g27140, LOC_Os09g01280, LOC_Os10g40280, LOC_Os05g20160, LOC_Os05g25610, LOC_Os05g20190, LOC_Os09g07440, LOC_Os09g25460, LOC_Os01g54784, LOC_Os02g38180, LOC_Os11g45580, LOC_Os05g41530, LOC_Os05g10450, LOC_Os06g22820, LOC_Os01g43130, LOC_Os06g44880, LOC_Os03g57880, LOC_Os01g09510, LOC_Os01g67550, LOC_Os03g51600, LOC_Os02g12120, LOC_Os12g11410, LOC_Os04g06560, LOC_Os10g34810,
LOC_Os04g45560, LOC_Os07g03620, LOC_Os02g43210, LOC_Os08g16600, LOC_Os05g43180, LOC_Os04g20490, LOC_Os07g15700, LOC_Os03g42970, LOC_Os01g61640, LOC_Os12g35510, LOC_Os09g14750, LOC_Os01g54350, LOC_Os03g15070, LOC_Os01g73380, LOC_Os02g55140, LOC_Os02g53340, LOC_Os03g11890, LOC_Os02g18490, LOC_Os02g35150, LOC_Os10g39230, LOC_Os09g03580, LOC_Os05g05590, LOC_Os03g37620, LOC_Os02g27180, LOC_Os07g08520,
LOC_Os12g13090, LOC_Os03g54880, LOC_Os01g59940, LOC_Os01g09400, LOC_Os04g47650, LOC_Os11g03080, LOC_Os08g41340, LOC_Os02g27490, LOC_Os10g37840, LOC_Os03g10290, LOC_Os04g25820, LOC_Os10g22080, LOC_Os06g11220, LOC_Os02g50810, LOC_Os01g67530, LOC_Os07g26770, LOC_Os04g36680, LOC_Os05g25600, LOC_Os08g22680, LOC_Os11g07010, LOC_Os04g39610, LOC_Os04g25320, LOC_Os03g52010, LOC_Os07g28890, LOC_Os03g19840,
LOC_Os06g45670, LOC_Os07g29700, LOC_Os01g03900, LOC_Os09g08210, LOC_Os03g53910, LOC_Os01g41600, LOC_Os09g12270, LOC_Os05g02630, LOC_Os05g51100, LOC_Os11g18280, LOC_Os05g11190, LOC_Os04g49060, LOC_Os11g30950, LOC_Os03g38140, LOC_Os08g11060, LOC_Os05g46110, LOC_Os08g04720, LOC_Os05g27430, LOC_Os04g16070, LOC_Os05g41670, LOC_Os09g20350, LOC_Os01g05340, LOC_Os10g09820, LOC_Os03g44520, LOC_Os08g35140,
LOC_Os06g15380, LOC_Os08g38950, LOC_Os11g36660, LOC_Os09g09600, LOC_Os09g28890, LOC_Os09g04490, LOC_Os07g31710, LOC_Os06g04630, LOC_Os01g68370, LOC_Os07g40550, LOC_Os02g26520, LOC_Os02g44250, LOC_Os05g03520, LOC_Os03g52210, LOC_Os02g57170, LOC_Os05g50180, LOC_Os02g50670, LOC_Os06g49430, LOC_Os11g43530, LOC_Os01g32560, LOC_Os08g38490, LOC_Os10g39760, LOC_Os02g13650, LOC_Os02g13710, LOC_Os10g01844,
LOC_Os05g04220, LOC_Os02g55090, LOC_Os07g06960, LOC_Os06g41190, LOC_Os08g03270, LOC_Os03g63290, LOC_Os01g20894, LOC_Os09g15800, LOC_Os06g20410, LOC_Os03g12790, LOC_Os01g61810, LOC_Os10g21810, LOC_Os11g08240, LOC_Os05g46560, LOC_Os06g43440, LOC_Os05g50220, LOC_Os02g42390, LOC_Os07g22210, LOC_Os07g02950, LOC_Os09g36040, LOC_Os02g05420, LOC_Os10g12330, LOC_Os12g43400, LOC_Os04g24140, LOC_Os01g70820,
LOC_Os10g17120, LOC_Os03g19040, LOC_Os12g33710, LOC_Os04g55480, LOC_Os06g49750, LOC_Os01g36940, ChrSy.fgenesh.gene.50, LOC_Os01g06080, LOC_Os04g22790, LOC_Os03g10260, LOC_Os02g38790, LOC_Os07g47280, LOC_Os09g36010, LOC_Os11g47660, LOC_Os06g46840, LOC_Os05g48840, LOC_Os08g32720, LOC_Os04g01610, LOC_Os12g27500, LOC_Os12g04700, LOC_Os08g36850, LOC_Os02g47890, LOC_Os10g38040, LOC_Os06g07878, LOC_Os04g01830,
LOC_Os06g46020, LOC_Os12g28870, LOC_Os11g11030, LOC_Os01g12460, LOC_Os03g47120, LOC_Os09g28810, LOC_Os05g20090, LOC_Os05g24210, LOC_Os03g42190, LOC_Os06g08520, LOC_Os03g14610, LOC_Os01g15590, LOC_Os01g04630, LOC_Os04g29490, LOC_Os10g17180, LOC_Os06g25940, LOC_Os08g02150, LOC_Os02g01920, LOC_Os06g33600, LOC_Os03g36470, LOC_Os06g45600, LOC_Os09g29490, LOC_Os03g25590, LOC_Os03g28060, LOC_Os02g45450,
LOC_Os05g06840, LOC_Os07g48330, LOC_Os07g39550, LOC_Os03g25090, LOC_Os02g57470, LOC_Os10g42980, LOC_Os11g47680, LOC_Os10g26750, LOC_Os07g18560, LOC_Os02g30920, LOC_Os09g02080, LOC_Os07g38360, LOC_Os07g47320, LOC_Os10g05500, LOC_Os01g65420, LOC_Os09g36310, LOC_Os12g04210, LOC_Os08g13250, FEN1A, LOC_Os12g25240, LOC_Os08g13280, LOC_Os08g29950, LOC_Os11g22280, LOC_Os07g45250, LOC_Os02g35730,
LOC_Os07g38220, LOC_Os08g38510, LOC_Os10g41880, LOC_Os09g20240, LOC_Os08g42880, LOC_Os11g13990, LOC_Os05g28140, LOC_Os08g24500, LOC_Os11g14610, LOC_Os08g29740, LOC_Os07g49180, LOC_Os06g46880, LOC_Os11g44700, LOC_Os03g53000, LOC_Os09g28090, LOC_Os05g44260, LOC_Os09g19500, LOC_Os07g25840, LOC_Os01g60020, LOC_Os06g09160, LOC_Os02g18850, LOC_Os02g13960, LOC_Os01g69990, LOC_Os06g44240, LOC_Os01g42460,
LOC_Os01g04790, LOC_Os07g45320, LOC_Os05g33020, LOC_Os03g45690, LOC_Os06g33320, LOC_Os04g52290, LOC_Os08g11650, LOC_Os03g02980, LOC_Os06g05250, LOC_Os07g28280, LOC_Os03g19860, LOC_Os10g12380, LOC_Os09g09450, LOC_Os08g06200, LOC_Os02g40050, LOC_Os10g11672, LOC_Os12g42600, LOC_Os11g07550, LOC_Os07g39530, LOC_Os06g49860, LOC_Os01g24070, LOC_Os12g35020, LOC_Os04g53160, LOC_Os06g28290, LOC_Os11g19480,
LOC_Os04g56350, LOC_Os07g37760, LOC_Os01g46470, LOC_Os08g23880, LOC_Os03g11400, LOC_Os02g44570, LOC_Os07g01380, LOC_Os10g38950, LOC_Os12g39070, LOC_Os02g28100, LOC_Os01g08510, LOC_Os12g41640, LOC_Os08g10790, LOC_Os10g29940, LOC_Os08g06890, LOC_Os03g19375, LOC_Os04g20520, LOC_Os03g33450, LOC_Os06g14170, LOC_Os03g59264, LOC_Os02g18050, LOC_Os09g16320, LOC_Os05g32690, LOC_Os02g57850, LOC_Os03g14220,
LOC_Os01g57430, LOC_Os04g30470, LOC_Os06g49730, LOC_Os04g20450, ChrSy.fgenesh.gene.24, LOC_Os05g29676, LOC_Os03g45050, LOC_Os03g49640, LOC_Os03g19120, LOC_Os01g45800, LOC_Os01g44980, LOC_Os02g08350, LOC_Os03g47574, LOC_Os08g01980, LOC_Os07g14180, LOC_Os12g26220, LOC_Os08g22740, LOC_Os12g07620, LOC_Os10g10560, LOC_Os01g08560, LOC_Os07g30540, LOC_Os05g38750, LOC_Os02g26220, LOC_Os08g13070, LOC_Os12g43870
